Nucleotide metabolism > deoxynucleotides > biosynthesis > ribonucleoside-diphosphate reductase heterodimer
Spirodela polyrhiza, MapMan bin assignment (PLAZA 5.0)

Identifier: 6.3.1.1
Parent bin: Nucleotide metabolism > deoxynucleotides > biosynthesis
Child terms with annotated genes: Nucleotide metabolism > deoxynucleotides > biosynthesis > ribonucleoside-diphosphate reductase heterodimer > large subunit (1); Nucleotide metabolism > deoxynucleotides > biosynthesis > ribonucleoside-diphosphate reductase heterodimer > small subunit (1)

Nucleotide metabolism > deoxynucleotides > biosynthesis > ribonucleoside-diphosphate reductase heterodimer > large subunit (1):
Spipo18G0020400

Nucleotide metabolism > deoxynucleotides > biosynthesis > ribonucleoside-diphosphate reductase heterodimer > small subunit (1):
- Spipo22G0005500
